Isopentenyl diphosphate biosynthesis via DXP pathway in Microvirga vignae

Class: Isoprenoid biosynthesis. Proteins placed by automatic annotation (unreviewed entries).

Sub-pathway: isopentenyl diphosphate from 1-deoxy-D-xylulose 5-phosphate
Step 1 of 6: 1-deoxy-D-xylulose-5-phosphate reductoisomerase (EC 1.1.1.267). Genes: dxr (AA309_01470, A0A0H1RI55)
  2-C-methyl-D-erythritol 4-phosphate + NADP(+) = 1-deoxy-D-xylulose 5-phosphate + NADPH + H(+) [RHEA:13717]
Step 3 of 6: 4-(cytidine 5'-diphospho)-2-C-methyl-D-erythritol kinase (EC 2.7.1.148). Genes: ispE (AA309_29265, A0A0H1R3X3)
  4-CDP-2-C-methyl-D-erythritol + ATP = 4-CDP-2-C-methyl-D-erythritol 2-phosphate + ADP + H(+) [RHEA:18437]
Step 4 of 6: 2-C-methyl-D-erythritol 2,4-cyclodiphosphate synthase (EC 4.6.1.12); 2-C-methyl-D-erythritol 4-phosphate cytidylyltransferase (EC 2.7.7.60). Genes: ispDF (AA309_15765, A0A0H1RBG4)
  4-CDP-2-C-methyl-D-erythritol 2-phosphate = 2-C-methyl-D-erythritol 2,4-cyclic diphosphate + CMP [RHEA:23864]
  2-C-methyl-D-erythritol 4-phosphate + CTP + H(+) = 4-CDP-2-C-methyl-D-erythritol + diphosphate [RHEA:13429]
Step 5 of 6: (E)-4-hydroxy-3-methylbut-2-enyl-diphosphate synthase (flavodoxin) (EC 1.17.7.3). Genes: ispG (AA309_04565, A0A0H1RGK6)
  (2E)-4-hydroxy-3-methylbut-2-enyl diphosphate + oxidized [flavodoxin] + H2O + 2 H(+) = 2-C-methyl-D-erythritol 2,4-cyclic diphosphate + reduced [flavodoxin] [RHEA:43604]
Step 6 of 6: 4-hydroxy-3-methylbut-2-enyl diphosphate reductase (EC 1.17.7.4). Genes: ispH (AA309_21280, A0A0H1R7I8)
  isopentenyl diphosphate + 2 oxidized [2Fe-2S]-[ferredoxin] + H2O = (2E)-4-hydroxy-3-methylbut-2-enyl diphosphate + 2 reduced [2Fe-2S]-[ferredoxin] + 2 H(+) [RHEA:24488]
  dimethylallyl diphosphate + 2 oxidized [2Fe-2S]-[ferredoxin] + H2O = (2E)-4-hydroxy-3-methylbut-2-enyl diphosphate + 2 reduced [2Fe-2S]-[ferredoxin] + 2 H(+) [RHEA:24825]
